Path2Models BMID000000141383: Biosynthesis of unsaturated fatty acids
Organism: Chlamydophila abortus (strain S26/3)
16 reactions and 6 genes.
The model assigns no subsystems; reactions are grouped by the KEGG pathway of their KEGG reaction, so a group may be only a fragment of its pathway. Arrows are two-way because the pipeline did not curate directions.

reaction | equation | compartment | EC | gene rule | PMID
MNXR1839_i: R07765 | H(+) + NADH(2-) + (2E)-Octadecenoyl-[acp] <-> Octadecanoyl-[acyl-carrier protein] + NAD(+) | intracellular | 1.3.1.93 | CAB375 | -
MNXR148_i: R07764 | H2O + (2E)-Octadecenoyl-[acp] <-> 3-Hydroxyoctadecanoyl-[acp] | intracellular | 4.2.1.134 | CAB089 | -
MNXR192_i: R07763 | H(+) + 3-Oxostearoyl-[acp] + NADPH <-> 3-Hydroxyoctadecanoyl-[acp] + NADP(+) | intracellular | 1.1.1.100 | CAB472 | -
MNXR60504_i: R07759 | H(+) + 3-oxooctadecanoyl-CoA(4-) + NADPH <-> 3-hydroxyoctadecanoyl-CoA(4-) + NADP(+) | intracellular | 1.1.1.-, 1.1.1.211, 1.1.1.330 | CAB472 | -
MNXR36453_i: R07762 | CO(2) + 3-Oxostearoyl-[acp] + holo-[acyl-carrier protein] <-> carboxyacetyl-[acyl-carrier protein] + palmitoyl-[acyl-carrier protein] | intracellular | 2.3.1.179, 2.3.1.199, 2.3.1.41 | CAB818 | -
MNXR60725_i: R08273 | H2O + (13Z,16Z)-Docosadi-13,16-enoyl-CoA <-> 2 H(+) + CoA + 13,16-Docosadienoic acid | intracellular | 3.1.2.- | CAB086 | -
MNXR60689_i: R08188 | H(+) + CoA + nervonate <-> (Z)-15-tetracosenoyl-CoA + H2O | intracellular | 3.1.2.- | CAB086 | -
MNXR60688_i: R08187 | H(+) + erucate + CoA <-> (13Z)-docos-13-enoyl-CoA + H2O | intracellular | 3.1.2.- | CAB086 | -
MNXR60687_i: R08186 | H(+) + CoA + gondoate <-> (11Z)-eicos-11-enoyl-CoA + H2O | intracellular | 3.1.2.- | CAB086 | -
MNXR60686_i: R08185 | H(+) + CoA + lignocerate <-> tetracosanoyl-CoA + H2O | intracellular | 3.1.2.- | CAB086 | -
MNXR60685_i: R08184 | H(+) + CoA + behenate <-> behenoyl-CoA + H2O | intracellular | 3.1.2.- | CAB086 | -
MNXR60691_i: R08191 | H2O + (7Z,10Z,13Z,16Z)-Docosatetraenoyl-CoA <-> 2 H(+) + CoA + adrenic acid | intracellular | 3.1.2.- | CAB086 | -
MNXR17916_i: R08190 | H2O + (11Z,14Z)-icosa-11,14-dienoyl-CoA <-> H(+) + eicosadienoate + CoA | intracellular | 3.1.2.- | CAB086 | -
MNXR60690_i: R08189 | H2O + (7Z,10Z,13Z,16Z,19Z)-Docosapentaenoyl-CoA <-> 2 H(+) + CoA + all-cis-7,10,13,16,19-docosapentaenoate | intracellular | 3.1.2.- | CAB086 | -
MNXR60692_i: R08192 | H2O + eicosatrienoyl-CoA <-> H(+) + CoA + eicosatrienoate | intracellular | 3.1.2.- | CAB086 | -
MNXR1988_i: Palmitoyl-CoA hydrolase | H2O + palmitoyl-CoA <-> H(+) + palmitate + CoA | intracellular | 3.1.2.2, 3.1.2.22 | MetaCyc_GJB0_92_MONOMER | -